One subsystem of EMBL GEMs Oceanospirillum multiglobuliferum ATCC 33336, a genome-scale metabolic model of Oceanospirillum multiglobuliferum ATCC 33336: 24 reactions and 2 genes.
The model file names no subsystems; reactions are grouped by the subsystem or pathway that their identifiers have in BiGG, VMH, KEGG or MetaCyc, so a group may be only a fragment of its pathway.

reaction | equation | compartment | EC | gene rule | PMID
3 Hydroxyacyl ACPCoA Transacylase | (R)-3-Hydroxydecanoyl-[acyl-carrier protein] + CoA ⇌ Acyl carrier protein + (R)-Hydroxydecanoyl-CoA | cytosol | - | - | -
3 Hydroxyacyl ACPCoA Transacylase | (R)-3-Hydroxydodecanoyl-[acyl-carrier protein] + CoA ⇌ Acyl carrier protein + (R)-3-Hydroxydodecanoyl-CoA | cytosol | - | - | -
3 Hydroxyacyl ACPCoA Transacylase | (R)-3-Hydroxytetradecanoyl-[acyl-carrier protein] + CoA ⇌ Acyl carrier protein + (R)-3-hydroxytetradecanoyl-coa | cytosol | - | - | -
3 Hydroxyacyl ACPCoA Transacylase | (R)-3-Hydroxyhexanoyl-[acyl-carrier protein] + CoA ⇌ Acyl carrier protein + (R)-Hydroxyhexanoyl-CoA | cytosol | - | - | -
3 Hydroxyacyl ACPCoA Transacylase | (R)-3-Hydroxyoctanoyl-[acyl-carrier protein] + CoA ⇌ Acyl carrier protein + (R)-Hydroxyoctanoyl-CoA | cytosol | - | - | -
PHAPC80 | (R)-Hydroxyoctanoyl-CoA + Medium-chain length Polyhydroxyalkanoate growing. → CoA + C8:0-Medium-chain length Polyhydroxyalkanoate. | cytosol | - | WP_078744574.1 | -
DPHAPC80 | CoA + C8:0-Medium-chain length Polyhydroxyalkanoate. → (R)-Hydroxyoctanoyl-CoA + Medium-chain length Polyhydroxyalkanoate growing. | cytosol | - | - | -
3R  3 Hydroxyacyl CoANADP oxidoreductase | 3-Oxooctanoyl-CoA + H+ + NADPH ⇌ NADP+ + (R)-Hydroxyoctanoyl-CoA | cytosol | 1.1.1.36 | WP_078745724.1 | -
PHAPC100 | (R)-Hydroxydecanoyl-CoA + Medium-chain length Polyhydroxyalkanoate growing. → CoA + C10:0-Medium-chain length Polyhydroxyalkanoate. | cytosol | - | WP_078744574.1 | -
DPHAPC100 | CoA + C10:0-Medium-chain length Polyhydroxyalkanoate. → (R)-Hydroxydecanoyl-CoA + Medium-chain length Polyhydroxyalkanoate growing. | cytosol | - | - | -
3R  3 Hydroxyacyl CoANADP oxidoreductase | 3-Oxodecanoyl-CoA + H+ + NADPH ⇌ NADP+ + (R)-Hydroxydecanoyl-CoA | cytosol | 1.1.1.36 | WP_078745724.1 | -
PHAPC120 | (R)-3-Hydroxydodecanoyl-CoA + Medium-chain length Polyhydroxyalkanoate growing. → CoA + C12:0-Medium-chain length Polyhydroxyalkanoate. | cytosol | - | WP_078744574.1 | -
DPHAPC120 | CoA + C12:0-Medium-chain length Polyhydroxyalkanoate. → (R)-3-Hydroxydodecanoyl-CoA + Medium-chain length Polyhydroxyalkanoate growing. | cytosol | - | - | -
R  Hydroxyacyl CoANADP oxidoreductase | 3-Oxododecanoyl-CoA + H+ + NADPH ⇌ NADP+ + (R)-3-Hydroxydodecanoyl-CoA | cytosol | - | WP_078745724.1 | -
PHAPC121 | (R)-Hydroxydodecanoyl-5-en-CoA + Medium-chain length Polyhydroxyalkanoate growing. → CoA + C12:1-Medium-chain length Polyhydroxyalkanoate. | cytosol | - | WP_078744574.1 | -
DPHAPC121 | CoA + C12:1-Medium-chain length Polyhydroxyalkanoate. → (R)-Hydroxydodecanoyl-5-en-CoA + Medium-chain length Polyhydroxyalkanoate growing. | cytosol | - | - | -
PHAPC140 | (R)-3-hydroxytetradecanoyl-coa + Medium-chain length Polyhydroxyalkanoate growing. → CoA + C14:0-Medium-chain length Polyhydroxyalkanoate. | cytosol | - | WP_078744574.1 | -
DPHAPC140 | CoA + C14:0-Medium-chain length Polyhydroxyalkanoate. → (R)-3-hydroxytetradecanoyl-coa + Medium-chain length Polyhydroxyalkanoate growing. | cytosol | - | - | -
3R  3 Hydroxyacyl CoANADP oxidoreductase | 3-Oxotetradecanoyl-CoA + H+ + NADPH ⇌ NADP+ + (R)-3-hydroxytetradecanoyl-coa | cytosol | 1.1.1.36 | WP_078745724.1 | -
PHAPC141 | (R)-3-hydroxy-cis-myristol-7-eoyl-CoA + Medium-chain length Polyhydroxyalkanoate growing. → CoA + C14:1-Medium-chain length Polyhydroxyalkanoate. | cytosol | - | WP_078744574.1 | -
DPHAPC141 | CoA + C14:1-Medium-chain length Polyhydroxyalkanoate. → (R)-3-hydroxy-cis-myristol-7-eoyl-CoA + Medium-chain length Polyhydroxyalkanoate growing. | cytosol | - | - | -
PHAPC60 | (R)-Hydroxyhexanoyl-CoA + Medium-chain length Polyhydroxyalkanoate growing. → CoA + C6:0-Medium-chain length Polyhydroxyalkanoate | cytosol | - | WP_078744574.1 | -
DPHAPC60 | CoA + C6:0-Medium-chain length Polyhydroxyalkanoate → (R)-Hydroxyhexanoyl-CoA + Medium-chain length Polyhydroxyalkanoate growing. | cytosol | - | - | -
3R  3 Hydroxyacyl CoANADP oxidoreductase | 3-Oxohexanoyl-CoA + H+ + NADPH ⇌ NADP+ + (R)-Hydroxyhexanoyl-CoA | cytosol | 1.1.1.36 | WP_078745724.1 | -

Genes: WP_078744574.1, WP_078745724.1

Subsystem: PHAs Metabolism